Streptococcus suis STC86

Carbohydrate-active enzymes of this genome, by CAZy family (locus or protein name [GenBank protein]).
Taxonomy ID: 1307
Lineage: cellular organisms; Bacteria; Bacillati; Bacillota; Bacilli; Lactobacillales; Streptococcaceae; Streptococcus
Glycoside Hydrolases (GH) in 37 proteins; GlycosylTransferases (GT) in 30 proteins; Polysaccharide Lyases (PL) in 1 proteins; Carbohydrate Esterases (CE) in 2 proteins; Carbohydrate-Binding Modules (CBM) in 9 proteins

GH1 (8): NKZ81_09555 [UTH66623.1]; NKZ81_05320 (LacG) [UTH67879.1]; NKZ81_09490 [UTH67989.1]; NKZ81_10690 [UTH66838.1]; NKZ81_09505 [UTH66613.1]; NKZ81_09545 [UTH66621.1]; NKZ81_02975 [UTH67446.1]; NKZ81_01025 [UTH67101.1]
GH2 (1): NKZ81_04205 (UidA) [UTH67666.1]
GH3 (2): NKZ81_04245 [UTH67674.1]; NKZ81_04240 [UTH67673.1]
GH4 (1): NKZ81_10695 [UTH66839.1]
GH13 (3): NKZ81_08015 [UTH66323.1]; NKZ81_01230 (TreC) [UTH67140.1]; NKZ81_08020 (GtfA) [UTH66324.1]
GH23 (1): NKZ81_04770 [UTH67775.1]
GH25 (1): NKZ81_02680 [UTH67391.1]
GH29 (1): NKZ81_05105 [UTH67839.1]
GH31 (2): NKZ81_07470 [UTH66222.1]; NKZ81_07475 [UTH66223.1]
GH32 (2): NKZ81_09425 [UTH66599.1]; NKZ81_07270 [UTH66183.1]
GH35 (1): NKZ81_02325 [UTH67328.1]
GH36 (3): NKZ81_05100 [UTH67966.1]; NKZ81_00985 [UTH67093.1]; NKZ81_08055 [UTH66330.1]
GH73 (1): NKZ81_07055 (fragment) [UTH66143.1]
GH77 (2): NKZ81_10900 (MalQ) [UTH66875.1]; NKZ81_02005 (MalQ) [UTH67279.1]
GH88 (1): NKZ81_03950 [UTH67617.1]
GH136 (1): NKZ81_01155 [UTH67126.1]
GH170 (1): NKZ81_10685 [UTH66837.1]
GH185 (1): NKZ81_01150 [UTH67125.1]
GT2 (10): NKZ81_06790 [UTH66095.1]; NKZ81_05175 [UTH67851.1]; NKZ81_09825 [UTH66674.1]; NKZ81_10965 [UTH66888.1]; NKZ81_06795 [UTH66096.1]; NKZ81_06205 [UTH65992.1]; NKZ81_07005 [UTH66133.1]; NKZ81_01725 (fragment) [UTH67236.1]; NKZ81_07040 [UTH66140.1]; NKZ81_06990 [UTH66130.1]
GT4 (6): NKZ81_07045 [UTH66141.1]; NKZ81_06815 [UTH66100.1]; NKZ81_06810 [UTH66099.1]; NKZ81_06995 [UTH66131.1]; NKZ81_07430 [UTH66214.1]; NKZ81_07425 [UTH66213.1]
GT5 (1): NKZ81_05220 (GlgA) [UTH67859.1]
GT8 (1): NKZ81_07010 [UTH66134.1]
GT28 (1): NKZ81_02465 [UTH67352.1]
GT35 (2): NKZ81_02010 (GlgP) [UTH67280.1]; NKZ81_03185 (GlgP) [UTH67487.1]
GT51 (3): NKZ81_10275 (Pbp2A) [UTH66758.1]; NKZ81_00765 (Pbp1B) [UTH67050.1]; NKZ81_02090 (Pbp1A) [UTH67296.1]
GT100 (1): NKZ81_06770 [UTH66092.1]
GT119 (2): NKZ81_02870 [UTH67426.1]; NKZ81_02695 [UTH67394.1]
GTnc (3): NKZ81_07000 [UTH66132.1]; NKZ81_06980 [UTH66128.1]; NKZ81_06805 [UTH66098.1]
PL12 (1): NKZ81_03980 [UTH67622.1]
CE4 (1): NKZ81_08520 [UTH66420.1]
CE9 (1): NKZ81_03770 (NagA) [UTH67582.1]
CBM41+CBM41+GH13+CBM41+CBM41+CBM48+GH13 (1): NKZ81_10630 [UTH66826.1]
CBM48+GH13 (1): NKZ81_05225 (GlgB) [UTH67860.1]
CBM50 (2): NKZ81_01225 [UTH67139.1]; NKZ81_11045 [UTH67996.1]
CBM50+CBM50 (1): NKZ81_01100 [UTH67115.1]
CBM51+CBM51+GH98 (1): NKZ81_05090 [UTH67837.1]
CBM68+CBM48+GH13 (1): NKZ81_10935 (PulA) [UTH66882.1]